One subsystem of 1982626.4 (emmamglass/ProbioticsAndWomensHealth), a genome-scale metabolic model of Faecalibacillus intestinalis: 13 reactions and 13 genes.
The model file names no subsystems; reactions are grouped by the subsystem or pathway that their identifiers have in BiGG, VMH, KEGG or MetaCyc, so a group may be only a fragment of its pathway.
Identifiers like erm:EYR00_10430 are KEGG genes, often of other species, which seem to stand in for this genome's matching genes.

- 2-C-methyl-D-erythritol2-4-cyclodiphosphate + 2 Reducedferredoxin + 2 H+ ⇌ 1-Hydroxy-2-methyl-2-butenyl 4-diphosphate + 2 Oxidizedferredoxin + H2O in the cytosol. (E)-4-hydroxy-3-methylbut-2-en-1-yl-diphosphate:oxidized ferredoxin (EC 1.17.7.1), encoded by erm:EYR00_10430.
- NADH + H+ + 1-Hydroxy-2-methyl-2-butenyl 4-diphosphate → H2O + NAD + DMAPP in the cytosol. (E)-4-hydroxy-3-methylbut-2-en-1-yl diphosphate reductase (EC 1.17.1.2), encoded by erm:EYR00_10455 or sth:STH1670.
- DMAPP + Isopentenyldiphosphate → PPi + H+ + Geranyldiphosphate in the cytosol. (2E,6E)-farnesyl diphosphate synthetase (EC 2.5.1.1), encoded by erm:EYR00_07605.
- Geranyldiphosphate + Isopentenyldiphosphate → PPi + H+ + Farnesyldiphosphate in the cytosol. (2E,6E)-farnesyl diphosphate synthase (EC 2.5.1.10), encoded by erm:EYR00_07605.
- Farnesyldiphosphate + 4 Isopentenyldiphosphate → all-trans-Heptaprenyl diphosphate + 4 PPi + 4 H+ in the cytosol. Heppp Synthase (EC 2.5.1.30), encoded by sth:STH903 or phar:NCTC13077_00658 or erm:EYR00_02835.
- Isopentenyldiphosphate + Farnesyldiphosphate → Geranylgeranyl diphosphate + PPi + H+ in the cytosol. Trans,Trans-Farnesyl-Diphosphate:Isopentenyl-Diphosphate Farnesyltranstransferase (EC 2.5.1.29), encoded by erm:EYR00_07605.
- Isopentenyldiphosphate ⇌ DMAPP in the cytosol. Isopentenylpyrophosphate Isomerase (EC 5.3.3.2), encoded by tmp:F9Y86_01215.
- NADPH + H+ + 1-Hydroxy-2-methyl-2-butenyl 4-diphosphate → H2O + NADP + Isopentenyldiphosphate in the cytosol. (E)-4-hydroxy-3-methylbut-2-en-1-yl diphosphate reductase (EC 1.17.1.2), encoded by erm:EYR00_10455 or sth:STH1670.
- 7 Isopentenyldiphosphate + trans,trans,cis-Geranylgeranyl diphosphate → Bactoprenyl diphosphate + 7 PPi + 7 H+ in the cytosol. Di-Trans,Poly-Cis-Decaprenyl-Diphosphate:Isopentenyl-Diphosphate (EC 2.5.1.31), encoded by erm:EYR00_07370.
- 4--cytidine5-diphospho-2-C-methyl-D-erythritol + ATP ⇌ 2-phospho-4--cytidine5-diphospho-2-C-methyl-D-erythritol + ADP + H+ in the cytosol. Cdp-Me Kinase (EC 2.7.1.148), encoded by erm:EYR00_00955.
- Protein C-terminal S-farnesyl-L-cysteine + S-Adenosyl-L-methionine ⇌ Protein C-terminal S-farnesyl-L-cysteine methyl ester + S-Adenosyl-homocysteine in the cytosol. Protein-S Isoprenylcysteine O-Methyltransferase (EC 2.1.1.100), encoded by xtn:FD63_00170.
- CMP + 2-C-methyl-D-erythritol2-4-cyclodiphosphate → 2-phospho-4--cytidine5-diphospho-2-C-methyl-D-erythritol in the cytosol. 2-C-methyl-D-erythritol 2,4-cyclodiphosphate synthase (EC 4.6.1.12), encoded by erm:EYR00_13280.
- 2-C-methyl-D-erythritol4-phosphate + NADP ⇌ NADPH + H+ + 1-deoxy-D-xylulose5-phosphate in the cytosol. 1-Deoxy-D-xylulose-5-phosphate isomeroreductase (EC 1.1.1.267), encoded by erm:EYR00_07380.

Subsystem: Terpenoid backbone biosynthesis